pAo_NRRL_471 (panAsp-GEM): Mevalonate pathway
Organism: Aspergillus oryzae
14 reactions and 20 genes.

1. Acylglycerol lipase, EC 3.1.1.23
   H2O + 1-monoglycerides -> 0.272 palmitate + 0.0051 hexadecenoate + 0.0304 stearate + 0.1534 oleic acid + 0.5573 linoleate + 0.0404 octadecatrienoic acid + glycerol  (cytoplasm)

2. Acylglycerol lipase, EC 3.1.1.23
   H2O + 1-monoglycerides -> free fatty acids + glycerol  (cytoplasm)

3. Acetyl-CoA-acetyltransferase, EC 2.3.1.9
   2 acetyl-CoA <-> acetoacetyl-CoA + CoA  (peroxisome)
   Genes: cluster_9393

4. HMG-CoA reductase, EC 1.1.1.34
   CoA + (R)-mevalonate + 2 NADP(+) <-> (S)-3-hydroxy-3-methylglutaryl-CoA + 2 NADPH  (cytoplasm)
   Genes: cluster_217 or cluster_97

5. Hydroxymethylglutaryl-CoA synthase, EC 2.3.3.10
   CoA + (S)-3-hydroxy-3-methylglutaryl-CoA <-> acetoacetyl-CoA + acetyl-CoA + H2O  (cytoplasm)
   Genes: cluster_1324 or cluster_4542

6. Acetyl-CoA-acetyltransferase, EC 2.3.1.9
   2 acetyl-CoA <-> acetoacetyl-CoA + CoA  (cytoplasm)
   Genes: cluster_7145

7. Mevalonate kinase, EC 2.7.1.36
   ATP + (R)-mevalonate -> ADP + (R)-5-phosphomevalonate  (cytoplasm)
   Genes: cluster_7218

8. Phosphomevalonate kinase, EC 2.7.4.2
   ATP + (R)-5-phosphomevalonate -> ADP + (R)-5-diphosphomevalonate  (cytoplasm)
   Genes: cluster_8679

9. Diphosphomevalonate decarboxylase, EC 4.1.1.33
   ATP + (R)-5-diphosphomevalonate -> ADP + CO2 + isopentenyl diphosphate + phosphate  (cytoplasm)
   Genes: cluster_10594

10. Isopentenyl-diphosphate delta-isomerase, EC 5.3.3.2
   isopentenyl diphosphate <-> dimethylallyl diphosphate  (cytoplasm)
   Genes: cluster_2942

11. Farnesyl-pyrophosphate synthetase, EC 2.5.1.1
   dimethylallyl diphosphate + isopentenyl diphosphate -> geranyl diphosphate + diphosphate  (cytoplasm)
   Genes: cluster_11578

12. Farnesyl-pyrophosphate synthetase, EC 2.5.1.10
   geranyl diphosphate + isopentenyl diphosphate -> 2-trans,6-trans-farnesyl diphosphate + diphosphate  (cytoplasm)
   Genes: cluster_11578

13. Geranylgeranylpyrophosphate synthetase, EC 2.5.1.29
   2-trans,6-trans-farnesyl diphosphate + isopentenyl diphosphate -> geranylgeranyl diphosphate + diphosphate  (cytoplasm)
   Genes: cluster_10810 or cluster_13079 or cluster_1439 or cluster_1636 or cluster_1648 or cluster_3100 or cluster_4305 or cluster_6343 or cluster_9270

14. Di-trans,poly-cis-decaprenylcistransferase, EC 2.5.1.31
   2-trans,6-trans-farnesyl diphosphate + isopentenyl diphosphate -> diphosphate + 2-cis,6-trans,10-trans-geranylgeranyl diphosphate  (cytoplasm)

Genes: cluster_9393, cluster_7145, cluster_1324, cluster_4542, cluster_217, cluster_97, cluster_7218, cluster_8679, cluster_10594, cluster_2942, cluster_11578, cluster_10810, cluster_13079, cluster_1439, cluster_1636, cluster_1648, cluster_3100, cluster_4305, cluster_6343, cluster_9270